Set: KEGG_SINGLE-STRAND_DNA-BINDING_PROTEIN
Species: Populus trichocarpa
Database: PlantGSEA
Description: single-strand DNA-binding protein

Genes (1):
Potri.012G058800
